Pathway: beta-Lactam resistance - Shigella boydii CDC 3083-94 (serotype 18)
KEGG pathway sbc01501
Organism: Shigella boydii CDC 3083-94 (serotype 18) (Prokaryotes > Bacteria > Enterobacteria > Shigella)
Genes are placed on KEGG's reference pathway by orthology. The organism may not use every step.
Class: Human Diseases > Drug resistance: antimicrobial

[Interactions and regulation (reference wiring, genes placed by orthology)]
* ompF activates beta-Lactam antibiotics.
* beta-Lactam antibiotics inhibits mrcA, mrdA, ftsI and the complex of acrB + acrA + tolC.
* beta-Lactam antibiotics indirectly activates SbBS512_E0355 [ampG] and mppA group (mppA, oppA, oppB, oppC, oppD, oppF).
* mppA group indirectly activates nagZ.
* SbBS512_E0355 [ampG] indirectly activates nagZ.
* ompC activates beta-Lactam antibiotics.
* SbBS512_E0919 [ompU] activates beta-Lactam antibiotics.
* ampC inhibits beta-Lactam antibiotics.

[Genes]
* ompF (SbBS512_E2389): outer membrane protein F [K09476]
* ompC (SbBS512_E0724): outer membrane protein C [K09475]
* SbBS512_E0919: outer membrane porin protein LC [K08720]
* SbBS512_E0355: AmpG family permease [K08218]
* nagZ (SbBS512_E2216): beta-N-acetylhexosaminidase [K01207; EC 3.2.1.52]
* ampC (SbBS512_E4682): beta-lactamase precursor [K01467; EC 3.5.2.6]
* mppA (SbBS512_E1569): periplasmic murein peptide-binding protein [K15580]
* oppA (SbBS512_E1412): oligopeptide ABC transporter, periplasmic oligopeptide-binding protein [K15580]
* oppB (SbBS512_E1413): oligopeptide ABC transporter, permease protein OppB [K15581]
* oppC (SbBS512_E1414): oligopeptide ABC transporter, permease protein OppC [K15582]
* oppD (SbBS512_E1415): oligopeptide ABC transporter, ATP-binding protein OppD [K15583]
* oppF (SbBS512_E1416): oligopeptide ABC transporter, ATP-binding protein OppF [K10823]
* SbBS512_E0231: putative release factor H-coupled RctB family protein [K18148]
* acrA (SbBS512_E0395): acriflavine resistance protein A [K03585]
* acrB (SbBS512_E0394): acriflavine resistance protein B [K18138]
* tolC (SbBS512_E3468): outer membrane protein TolC [K12340]
* mrcA (SbBS512_E3773): penicillin-binding protein 1A [K05366; EC 2.4.99.28, 3.4.16.4]
* mrdA (SbBS512_E0616): penicillin-binding protein 2 [K05515; EC 3.4.16.4]
* ftsI (SbBS512_E0077): peptidoglycan synthetase FtsI [K03587; EC 3.4.16.4]
